Protein biosynthesis > translation initiation > Pre-Initiation Complex (PIC) module > eIF2 Met-tRNA binding factor activity > eIF2-GDP recycling complex (eIF2B) > component eIF2B-gamma
Lolium perenne, MapMan bin assignment (PLAZA 5.0)

Identifier: 17.4.1.2.3.3
Parent bin: Protein biosynthesis > translation initiation > Pre-Initiation Complex (PIC) module > eIF2 Met-tRNA binding factor activity > eIF2-GDP recycling complex (eIF2B)

Genes assigned to this bin (1):
- V3.Lp_chr7_0.1G8552
